Protein export - Vibrio breoganii
KEGG pathway vbr03060
Organism: Vibrio breoganii (Prokaryotes > Bacteria > other Gammaproteobacteria > Vibrio)
The steps and any description are KEGG's general ones. This genome's genes are matched to them by orthology.
Class: Genetic Information Processing > Folding, sorting and degradation

The protein export is the active transport of proteins from the cytoplasm to the exterior of the cell, or to the periplasmic compartment in Gram-negative bacteria. The sec dependent pathway is the general protein export system that transports newly synthesized proteins into or across the cell membrane. The translocation channel is formed from a conserved trimeric membrane protein complex, called the Sec61/SecY complex. The twin-arginine translocation (Tat) pathway is another protein transport system that transports folded proteins in bacteria, archaea, and chloroplasts. Many Tat systems comprise three functionally different membrane proteins, TatA, TatB, and TatC, but TatA and TatE seem to have overlapping functions, with TatA having by far the more important role.

Genes:
* A6E01_00035: membrane protein insertase YidC [K03217]
* A6E01_00580: preprotein translocase subunit TatA [K03116]
* A6E01_00585: twin arginine-targeting protein translocase TatB [K03117]
* A6E01_00590: twin arginine-targeting protein translocase TatC [K03118]
* A6E01_01360: preprotein translocase subunit SecY [K03076]
* A6E01_02125: preprotein translocase subunit SecA [K03070; EC 7.4.2.8]
* A6E01_02345: preprotein translocase subunit YajC [K03210]
* A6E01_02350: protein-export membrane protein SecD [K03072]
* A6E01_02355: protein-export membrane protein SecF [K03074]
* A6E01_02670: signal peptidase II [K03101; EC 3.4.23.36]
* A6E01_02675: preprotein translocase subunit SecG [K03075]
* ffs (A6E01_04325): signal recognition particle sRNA small type [K01983]
* A6E01_10685: signal recognition particle protein [K03106; EC 3.6.5.4]
* A6E01_10905: signal peptidase I [K03100; EC 3.4.21.89]
* A6E01_12080: protein-export chaperone SecB [K03071]
* A6E01_12440: preprotein translocase subunit SecE [K03073]
* A6E01_12645: signal recognition particle-docking protein FtsY [K03110]
* A6E01_18020: protein-export membrane protein SecF [K03074]
* A6E01_18025: protein-export membrane protein SecD [K03072]
